LOC107415997 targets
Ziziphus jujuba, PlantRegMap

Product: NAC domain-containing protein 54
Method: promoter motif matches that lie in conserved elements or pass the FunTFBS conservation filter

Targets with a functional binding site (FunTFBS) (22):
LOC107418112 LOC107419209 LOC107435883 LOC107405410 LOC107422957 LOC107421016 LOC107422474 LOC107430194 LOC107424844 LOC107427922 LOC107427347 LOC107427798 LOC107423090 LOC107415211 LOC107423195 LOC107416536 LOC107420880 LOC107411970 LOC107406326 LOC107422504 LOC107421774 LOC107434409

Targets with a motif in a conserved element (115):
LOC107403271 LOC107405237 LOC107405241 LOC107405555 LOC107406230 LOC107407146 LOC107407207 LOC107407638 LOC107408434 LOC107408954 LOC107411030 LOC107411323 LOC107411438 LOC107412092 LOC107412289 LOC107412714 LOC107412761 LOC107413122 LOC107413218 LOC107413935 LOC107414013 LOC107414014 LOC107414128 LOC107414488 LOC107414791
LOC107415177 LOC107415239 LOC107415321 LOC107415429 LOC107415646 LOC107415939 LOC107416151 LOC107416262 LOC107416447 LOC107416508 LOC107416761 LOC107417107 LOC107417228 LOC107417581 LOC107417805 LOC107417992 LOC107418402 LOC107418608 LOC107418609 LOC107418625 LOC107419289 LOC107419619 LOC107419798 LOC107420734 LOC107420845
LOC107420860 LOC107421380 LOC107421435 LOC107422027 LOC107422246 LOC107422432 LOC107422959 LOC107423100 LOC107423107 LOC107423337 LOC107423479 LOC107423506 LOC107423934 LOC107424172 LOC107424539 LOC107424690 LOC107424789 LOC107424845 LOC107424966 LOC107425438 LOC107425481 LOC107425662 LOC107425875 LOC107425979 LOC107426049
LOC107426060 LOC107426283 LOC107426461 LOC107426638 LOC107426725 LOC107427032 LOC107427038 LOC107427525 LOC107427918 LOC107428163 LOC107428286 LOC107428347 LOC107429281 LOC107429444 LOC107429484 LOC107429771 LOC107430553 LOC107430661 LOC107430819 LOC107430836 LOC107430964 LOC107430992 LOC107431222 LOC107431938 LOC107432223
LOC107432355 LOC107433019 LOC107433295 LOC107433345 LOC107433509 LOC107433544 LOC107433578 LOC107433670 LOC107433691 LOC107433984 LOC107434238 LOC107434385 LOC107434406 TRNAD-GUC TRNAN-GUU
